Organism: Acetivibrio saccincola. Proteins placed by automatic annotation (unreviewed entries).

Sub-pathway: (R)-pantoate from 3-methyl-2-oxobutanoate
Step 1 of 2: 3-methyl-2-oxobutanoate hydroxymethyltransferase (EC 2.1.2.11). Genes: panB (HVS_09470, A0A2K9E8B1)
  (6R)-5,10-methylene-5,6,7,8-tetrahydrofolate + 3-methyl-2-oxobutanoate + H2O = 2-dehydropantoate + (6S)-5,6,7,8-tetrahydrofolate [RHEA:11824]
Step 2 of 2: 2-dehydropantoate 2-reductase (EC 1.1.1.169). Genes: HVS_15880 (A0A2K9EB71)
  (R)-pantoate + NADP(+) = 2-dehydropantoate + NADPH + H(+) [RHEA:16233]

Sub-pathway: beta-alanine from L-aspartate
Step 1 of 1: aspartate 1-decarboxylase (EC 4.1.1.11). Genes: panD (HVS_09460, A0A2K9ECD6)
  L-aspartate + H(+) = beta-alanine + CO2 [RHEA:19497]

Sub-pathway: (R)-pantothenate from (R)-pantoate and beta-alanine
Step 1 of 1: pantoate--beta-alanine ligase (AMP-forming) (EC 6.3.2.1). Genes: panC (HVS_09465, A0A2K9EF02)
  (R)-pantoate + beta-alanine + ATP = (R)-pantothenate + AMP + diphosphate + H(+) [RHEA:10912]

Pathway: (R)-pantothenate biosynthesis (cofactor biosynthesis) in Acetivibrio saccincola.
